(S)-3-hydroxy-3-methylglutaryl-CoA degradation in Plasmodiophora brassicae

Class: Metabolic intermediate metabolism. Proteins placed by automatic annotation (unreviewed entries).

Sub-pathway: acetoacetate from (S)-3-hydroxy-3-methylglutaryl-CoA
Step 1 of 1: hydroxymethylglutaryl-CoA lyase (EC 4.1.3.4). Genes: PBRA_005341 (A0A0G4INH1)
  (3S)-3-hydroxy-3-methylglutaryl-CoA = acetoacetate + acetyl-CoA [RHEA:24404]
